Phospholipid biosynthesis in Pseudoglutamicibacter albus UMB0715

Genome GCF_002871855.1 (Actinomycetota); 5 of 8 orthologous groups present.

- PlsC, 1-acyl-sn-glycerol-3-phosphate acyltransferase (COG0204; EC 2.3.1.51): CJ193_RS01340 (WP_101630085.1, 222 aa), CJ193_RS09500 (WP_101629465.1, 259 aa)
  a 1-acyl-sn-glycero-3-phosphate + an acyl-CoA = a 1,2-diacyl-sn-glycero-3-phosphate + CoA
- CdsA, CDP-diglyceride synthetase (COG0575; EC 2.7.7.41): CJ193_RS02445 (WP_101630702.1, 386 aa)
  a 1,2-diacyl-sn-glycero-3-phosphate + CTP + H(+) = a CDP-1,2-diacyl-sn-glycerol + diphosphate
- Cls, Phosphatidylserine/phosphatidylglycerophosphate/cardiolipin synthase (COG1502; EC 2.7.8.8): CJ193_RS06480 (WP_101630317.1, 492 aa)
  a CDP-1,2-diacyl-sn-glycerol + L-serine = a 1,2-diacyl-sn-glycero-3-phospho-L-serine + CMP + H(+)
- PgsA, Phosphatidylglycerophosphate synthase (COG0558; EC 2.7.8.5): CJ193_RS00560 (WP_101629375.1, 223 aa), CJ193_RS02290 (WP_101630722.1, 202 aa), CJ193_RS09575 (WP_233430811.1, 328 aa)
  a CDP-1,2-diacyl-sn-glycerol + sn-glycerol 3-phosphate = a 1,2-diacyl-sn-glycero-3-phospho-(1'-sn-glycero-3'-phosphate) + CMP + H(+)
- PgpB, Membrane-associated phospholipid phosphatase (COG0671; EC 3.1.3.27): CJ193_RS03660 (WP_101629898.1, 261 aa)
  a 1,2-diacyl-sn-glycero-3-phospho-(1'-sn-glycero-3'-phosphate) + H2O = a 1,2-diacyl-sn-glycero-3-phospho-(1'-sn-glycerol) + phosphate
Not found in this genome: PlsB (COG2937), Psd (COG0688), PgpA (COG1267)
